L-leucine biosynthesis in Gordonia polyisoprenivorans VH2

Class: Amino-acid biosynthesis. Proteins placed by automatic annotation (unreviewed entries).

Sub-pathway: L-leucine from 3-methyl-2-oxobutanoate
Step 1 of 4: 2-isopropylmalate synthase (EC 2.3.3.13). Genes: leuA (GPOL_c06600, H6MWS3)
  3-methyl-2-oxobutanoate + acetyl-CoA + H2O = (2S)-2-isopropylmalate + CoA + H(+) [RHEA:21524]
Step 2 of 4: 3-isopropylmalate dehydratase (EC 4.2.1.33). Genes: leuD (GPOL_c29930, H6MUM6), leuC (GPOL_c29940, H6MUM7)
  (2R,3S)-3-isopropylmalate = (2S)-2-isopropylmalate [RHEA:32287]
Step 3 of 4: 3-isopropylmalate dehydrogenase (EC 1.1.1.85). Genes: leuB2 (GPOL_c30050, H6MUN6)
  (2R,3S)-3-isopropylmalate + NAD(+) = 4-methyl-2-oxopentanoate + CO2 + NADH [RHEA:32271]
Step 4 of 4: branched-chain-amino-acid transaminase (EC 2.6.1.42). Genes: ilvE (GPOL_c28300, H6MST2)
  L-isoleucine + 2-oxoglutarate = (S)-3-methyl-2-oxopentanoate + L-glutamate [RHEA:24801]
  L-valine + 2-oxoglutarate = 3-methyl-2-oxobutanoate + L-glutamate [RHEA:24813]
  L-leucine + 2-oxoglutarate = 4-methyl-2-oxopentanoate + L-glutamate [RHEA:18321]
